UDP-N-acetyl-D-galactosamine biosynthesis III in Fragilariopsis cylindrus
Subsystem of 16bestgem Fragilariopsis cylindrus, a genome-scale metabolic model of Fragilariopsis cylindrus. It holds 3 reactions and 12 genes.

1. putative glucose-6-phosphate isomerase (PGLUCISOM-RXN)
   α-D-glucose 6-phosphate ⇌ β-D-fructofuranose 6-phosphate  (cytosol)
   Genes: (FRACYDRAFT_274454 and FRACYDRAFT_291634) or (FRACYDRAFT_139522) or (FRACYDRAFT_240160 and FRACYDRAFT_235074) or (FRACYDRAFT_240160 and FRACYDRAFT_274454 and FRACYDRAFT_291634 and FRACYDRAFT_235074) or (FRACYDRAFT_274454) or (FRACYDRAFT_235074) or (FRACYDRAFT_291634) or (FRACYDRAFT_186177)

2. putative glutamine--fructose-6-phosphate transaminase (L-GLN-FRUCT-6-P-AMINOTRANS-RXN)
   β-D-fructofuranose 6-phosphate + L-glutamine ⇌ D-glucosamine 6-phosphate + L-glutamate  (cytosol)
   Genes: (FRACYDRAFT_186746) or (FRACYDRAFT_165914) or (FRACYDRAFT_207790)

3. RXN-13760
   UTP + N-acetyl-α-D-galactosamine 1-phosphate + H+ → diphosphate + UDP-N-acetyl-α-D-galactosamine  (cytosol)
   Genes: (FRACYDRAFT_209086) or (FRACYDRAFT_211962) or (FRACYDRAFT_237242) or (FRACYDRAFT_237242 and FRACYDRAFT_211962)